Carbohydrate-active enzymes of one genome, by CAZy family (locus or protein name [GenBank protein]).
Glycoside Hydrolases (GH) in 1 proteins; GlycosylTransferases (GT) in 9 proteins; Carbohydrate Esterases (CE) in 1 proteins

GH3
  FA02_0117 [AJW30386.1]
GT2
  FA02_0426 [AJW30689.1]
GT4
  FA02_0419 [AJW30682.1]
  FA02_0342 [AJW30608.1]
  FA02_0203 [AJW30471.1]
GT28
  FA02_0030 [AJW30301.1]
GT35
  FA02_0491 [AJW30754.1]
GT119
  FA02_0515 [AJW30778.1]
GTnc
  FA02_0180 [AJW30448.1]
  FA02_0193 (fragment) [AJW30461.1]
CE9
  FA02_0060 [AJW30329.1]

Together, these records describe Prochlorococcus marinus str. P0902-H212.